N(7)-methylguanine-tRNA biosynthesis in Pseudomonas taiwanensis

Class: tRNA modification. Proteins placed by automatic annotation (unreviewed entries).

Member: tRNA (guanine(46)-N(7))-methyltransferase (EC 2.1.1.33). Genes: trmB (ICN73_08145, A0A7L9GJY9)
  guanosine(46) in tRNA + S-adenosyl-L-methionine = N(7)-methylguanosine(46) in tRNA + S-adenosyl-L-homocysteine [RHEA:42708]
